S-adenosyl-L-methionine biosynthesis in Paucilactobacillus nenjiangensis

Class: Amino-acid biosynthesis. Proteins placed by automatic annotation (unreviewed entries).

Sub-pathway: S-adenosyl-L-methionine from L-methionine
Step 1 of 1: methionine adenosyltransferase (EC 2.5.1.6). Genes: metK (F0161_04570, A0A5P1WZZ2)
  L-methionine + ATP + H2O = S-adenosyl-L-methionine + phosphate + diphosphate [RHEA:21080]
